Isomerases: racemases and epimerases (EC 5.1) in the metabolic network bigg_iJN678 of Synechocystis sp. (strain ATCC 27184 / PCC 6803 / Kazusa)

- Glutamate racemase (GLUR): D-glutamate <=> L-glutamate [cytoplasm]. Genes: murI. EC 5.1.1.3
- Ribulose 5-phosphate 3-epimerase (RPE): D-ribulose 5-phosphate <=> D-xylulose 5-phosphate [cytoplasm]. Genes: rpe. EC 5.1.3.1
- UDP-N-acetyl-D-glucosamine 2-epimerase (Hydrolysis) (UAG2EMA): UDP + N-acetyl-D-mannosamine + H(+) <=> UDP-N-acetyl-alpha-D-glucosamine + H2O [cytoplasm]. Genes: slr0624. EC 5.1.3.14
- DTDP-4-dehydrorhamnose 3,5-epimerase (TDPDRE): dTDP-4-dehydro-6-deoxy-alpha-D-glucose => dTDP-4-dehydro-beta-L-rhamnose [cytoplasm]. Genes: rfbC. EC 5.1.3.13
- UDPglucose 4-epimerase (UDPG4E): UDP-alpha-D-galactose <=> UDP-alpha-D-glucose [cytoplasm]. Genes: galE. EC 5.1.3.2
- Alanine racemase (ALAR): D-alanine <=> L-alanine [cytoplasm]. Genes: alr. EC 5.1.1.1
- Diaminopimelate epimerase (DAPE): meso-2,6-diaminopimelate <=> (2S,6S)-2,6-diaminopimelate [cytoplasm]. Genes: dapF. EC 5.1.1.7
